Carubv10000655m.g targets
Capsella rubella, PlantRegMap

Method: promoter motif matches that lie in conserved elements or pass the FunTFBS conservation filter

Targets with a functional binding site (FunTFBS) (210):
Carubv10000047m.g, Carubv10000054m.g, Carubv10000671m.g, Carubv10000875m.g, Carubv10001017m.g, Carubv10001322m.g, Carubv10001365m.g, Carubv10001679m.g, Carubv10001865m.g, Carubv10001876m.g, Carubv10002375m.g, Carubv10002401m.g, Carubv10002467m.g, Carubv10002965m.g, Carubv10003051m.g, Carubv10003128m.g, Carubv10003254m.g, Carubv10003280m.g, Carubv10003391m.g, Carubv10003522m.g, Carubv10003835m.g, Carubv10003977m.g, Carubv10003989m.g, Carubv10004035m.g, Carubv10004105m.g,
Carubv10004230m.g, Carubv10004481m.g, Carubv10004523m.g, Carubv10004578m.g, Carubv10004588m.g, Carubv10004613m.g, Carubv10004693m.g, Carubv10004770m.g, Carubv10004921m.g, Carubv10005148m.g, Carubv10005272m.g, Carubv10005331m.g, Carubv10005369m.g, Carubv10005383m.g, Carubv10005431m.g, Carubv10005442m.g, Carubv10005666m.g, Carubv10005703m.g, Carubv10005764m.g, Carubv10005901m.g, Carubv10005924m.g, Carubv10005961m.g, Carubv10006729m.g, Carubv10006765m.g, Carubv10006858m.g,
Carubv10007341m.g, Carubv10008355m.g, Carubv10008513m.g, Carubv10008734m.g, Carubv10008738m.g, Carubv10008892m.g, Carubv10008948m.g, Carubv10008991m.g, Carubv10009209m.g, Carubv10009218m.g, Carubv10009282m.g, Carubv10009346m.g, Carubv10009382m.g, Carubv10009431m.g, Carubv10009757m.g, Carubv10010001m.g, Carubv10010027m.g, Carubv10010151m.g, Carubv10010297m.g, Carubv10010460m.g, Carubv10010474m.g, Carubv10010522m.g, Carubv10010559m.g, Carubv10010571m.g, Carubv10010588m.g,
Carubv10010945m.g, Carubv10010975m.g, Carubv10011110m.g, Carubv10011127m.g, Carubv10011417m.g, Carubv10011879m.g, Carubv10011968m.g, Carubv10011991m.g, Carubv10012389m.g, Carubv10012486m.g, Carubv10012492m.g, Carubv10012831m.g, Carubv10012891m.g, Carubv10012900m.g, Carubv10012929m.g, Carubv10012988m.g, Carubv10013024m.g, Carubv10013048m.g, Carubv10013073m.g, Carubv10013086m.g, Carubv10013210m.g, Carubv10013295m.g, Carubv10013312m.g, Carubv10013349m.g, Carubv10013565m.g,
Carubv10013587m.g, Carubv10013622m.g, Carubv10013645m.g, Carubv10013771m.g, Carubv10013788m.g, Carubv10013886m.g, Carubv10014026m.g, Carubv10014115m.g, Carubv10014406m.g, Carubv10014513m.g, Carubv10014581m.g, Carubv10014669m.g, Carubv10014827m.g, Carubv10015042m.g, Carubv10015059m.g, Carubv10015149m.g, Carubv10015321m.g, Carubv10015328m.g, Carubv10015363m.g, Carubv10015451m.g, Carubv10015832m.g, Carubv10016082m.g, Carubv10016395m.g, Carubv10016700m.g, Carubv10016808m.g,
Carubv10016932m.g, Carubv10017178m.g, Carubv10017286m.g, Carubv10017455m.g, Carubv10017474m.g, Carubv10018067m.g, Carubv10018095m.g, Carubv10018255m.g, Carubv10018311m.g, Carubv10018353m.g, Carubv10018356m.g, Carubv10018606m.g, Carubv10018991m.g, Carubv10019130m.g, Carubv10019247m.g, Carubv10019360m.g, Carubv10019752m.g, Carubv10019935m.g, Carubv10019962m.g, Carubv10019973m.g, Carubv10020035m.g, Carubv10020141m.g, Carubv10020307m.g, Carubv10020354m.g, Carubv10020391m.g,
Carubv10020432m.g, Carubv10020524m.g, Carubv10020546m.g, Carubv10020807m.g, Carubv10020817m.g, Carubv10020889m.g, Carubv10021049m.g, Carubv10021186m.g, Carubv10021228m.g, Carubv10021321m.g, Carubv10021579m.g, Carubv10021695m.g, Carubv10021700m.g, Carubv10021809m.g, Carubv10021883m.g, Carubv10021935m.g, Carubv10021944m.g, Carubv10022264m.g, Carubv10022320m.g, Carubv10022482m.g, Carubv10022532m.g, Carubv10022537m.g, Carubv10022559m.g, Carubv10022675m.g, Carubv10022686m.g,
Carubv10022827m.g, Carubv10022902m.g, Carubv10022911m.g, Carubv10023027m.g, Carubv10023125m.g, Carubv10023206m.g, Carubv10023370m.g, Carubv10023453m.g, Carubv10023524m.g, Carubv10023558m.g, Carubv10023985m.g, Carubv10023986m.g, Carubv10024066m.g, Carubv10024080m.g, Carubv10024140m.g, Carubv10024167m.g, Carubv10024332m.g, Carubv10024411m.g, Carubv10024477m.g, Carubv10024499m.g, Carubv10025703m.g, Carubv10025772m.g, Carubv10025784m.g, Carubv10026028m.g, Carubv10026044m.g,
Carubv10026078m.g, Carubv10026207m.g, Carubv10026360m.g, Carubv10026685m.g, Carubv10026839m.g, Carubv10027001m.g, Carubv10027195m.g, Carubv10027290m.g, Carubv10027704m.g, Carubv10027869m.g

Targets with a motif in a conserved element (228):
Carubv10000044m.g, Carubv10000164m.g, Carubv10000178m.g, Carubv10000189m.g, Carubv10000698m.g, Carubv10000847m.g, Carubv10000940m.g, Carubv10001198m.g, Carubv10001375m.g, Carubv10001629m.g, Carubv10001681m.g, Carubv10001707m.g, Carubv10001711m.g, Carubv10001746m.g, Carubv10001791m.g, Carubv10001885m.g, Carubv10001888m.g, Carubv10001899m.g, Carubv10001965m.g, Carubv10001969m.g, Carubv10002025m.g, Carubv10002258m.g, Carubv10002403m.g, Carubv10002790m.g, Carubv10002864m.g,
Carubv10003045m.g, Carubv10003108m.g, Carubv10003138m.g, Carubv10003150m.g, Carubv10003242m.g, Carubv10003262m.g, Carubv10003322m.g, Carubv10003443m.g, Carubv10003474m.g, Carubv10004190m.g, Carubv10004548m.g, Carubv10004639m.g, Carubv10004808m.g, Carubv10005043m.g, Carubv10005083m.g, Carubv10005235m.g, Carubv10005257m.g, Carubv10005362m.g, Carubv10005571m.g, Carubv10005709m.g, Carubv10005760m.g, Carubv10005838m.g, Carubv10005904m.g, Carubv10006027m.g, Carubv10006056m.g,
Carubv10006299m.g, Carubv10006702m.g, Carubv10006734m.g, Carubv10006971m.g, Carubv10007050m.g, Carubv10007289m.g, Carubv10007365m.g, Carubv10007725m.g, Carubv10008142m.g, Carubv10008147m.g, Carubv10008342m.g, Carubv10008479m.g, Carubv10008624m.g, Carubv10008903m.g, Carubv10008966m.g, Carubv10009038m.g, Carubv10009183m.g, Carubv10009190m.g, Carubv10009292m.g, Carubv10009458m.g, Carubv10009552m.g, Carubv10009585m.g, Carubv10009671m.g, Carubv10009726m.g, Carubv10009744m.g,
Carubv10009778m.g, Carubv10009832m.g, Carubv10010073m.g, Carubv10010078m.g, Carubv10010262m.g, Carubv10010269m.g, Carubv10010462m.g, Carubv10010598m.g, Carubv10011049m.g, Carubv10011061m.g, Carubv10011107m.g, Carubv10011162m.g, Carubv10011223m.g, Carubv10011347m.g, Carubv10011555m.g, Carubv10011815m.g, Carubv10011967m.g, Carubv10012453m.g, Carubv10012754m.g, Carubv10012755m.g, Carubv10012758m.g, Carubv10012837m.g, Carubv10012862m.g, Carubv10013068m.g, Carubv10013074m.g,
Carubv10013192m.g, Carubv10013391m.g, Carubv10013625m.g, Carubv10013690m.g, Carubv10013721m.g, Carubv10013857m.g, Carubv10013992m.g, Carubv10013994m.g, Carubv10014051m.g, Carubv10014121m.g, Carubv10014236m.g, Carubv10014289m.g, Carubv10014589m.g, Carubv10014789m.g, Carubv10014915m.g, Carubv10014932m.g, Carubv10014974m.g, Carubv10015025m.g, Carubv10015112m.g, Carubv10015168m.g, Carubv10015255m.g, Carubv10015319m.g, Carubv10015472m.g, Carubv10015513m.g, Carubv10016338m.g,
Carubv10016369m.g, Carubv10016419m.g, Carubv10016601m.g, Carubv10016608m.g, Carubv10016654m.g, Carubv10016685m.g, Carubv10016709m.g, Carubv10016763m.g, Carubv10016805m.g, Carubv10016826m.g, Carubv10017114m.g, Carubv10017244m.g, Carubv10017396m.g, Carubv10017609m.g, Carubv10017624m.g, Carubv10017638m.g, Carubv10017793m.g, Carubv10017919m.g, Carubv10018028m.g, Carubv10018030m.g, Carubv10018101m.g, Carubv10018117m.g, Carubv10018385m.g, Carubv10018512m.g, Carubv10018632m.g,
Carubv10018773m.g, Carubv10019035m.g, Carubv10019052m.g, Carubv10019281m.g, Carubv10019455m.g, Carubv10019533m.g, Carubv10019571m.g, Carubv10019905m.g, Carubv10019909m.g, Carubv10020007m.g, Carubv10020435m.g, Carubv10020503m.g, Carubv10020539m.g, Carubv10020581m.g, Carubv10020612m.g, Carubv10020658m.g, Carubv10020674m.g, Carubv10020679m.g, Carubv10020680m.g, Carubv10020779m.g, Carubv10021340m.g, Carubv10021666m.g, Carubv10021734m.g, Carubv10021840m.g, Carubv10021940m.g,
Carubv10021957m.g, Carubv10022021m.g, Carubv10022178m.g, Carubv10022187m.g, Carubv10022306m.g, Carubv10022353m.g, Carubv10022575m.g, Carubv10022630m.g, Carubv10022663m.g, Carubv10022774m.g, Carubv10022809m.g, Carubv10023119m.g, Carubv10023195m.g, Carubv10023227m.g, Carubv10023372m.g, Carubv10023665m.g, Carubv10023683m.g, Carubv10024002m.g, Carubv10024082m.g, Carubv10024084m.g, Carubv10024195m.g, Carubv10024545m.g, Carubv10024651m.g, Carubv10024801m.g, Carubv10024921m.g,
Carubv10024934m.g, Carubv10025093m.g, Carubv10025169m.g, Carubv10025232m.g, Carubv10025385m.g, Carubv10025723m.g, Carubv10025785m.g, Carubv10025873m.g, Carubv10026021m.g, Carubv10026035m.g, Carubv10026130m.g, Carubv10026154m.g, Carubv10026233m.g, Carubv10026354m.g, Carubv10026657m.g, Carubv10026853m.g, Carubv10026974m.g, Carubv10027124m.g, Carubv10027345m.g, Carubv10027456m.g, Carubv10027570m.g, Carubv10027772m.g, Carubv10027976m.g, Carubv10028053m.g, Carubv10028142m.g,
Carubv10028163m.g, Carubv10028388m.g, Carubv10028496m.g
